Nitrotoluene degradation - Mycobacteroides immunogenum
KEGG pathway miz00633
Organism: Mycobacteroides immunogenum (Prokaryotes > Bacteria > Actinomycetota > Mycobacteroides)
Derived from the reference map by orthology, which does not show that the pathway is active here.
Class: Metabolism > Xenobiotics biodegradation and metabolism

Reactions:
* Trinitrotoluene => 4-Hydroxylamino-2,6-dinitrotoluene. Trinitrotoluene + 2 NADPH + 2 H+ <=> 4-Hydroxylamino-2,6-dinitrotoluene + 2 NADP+ + H2O (R08014, EC 1.-.-.-). Catalysed by N-ethylmaleimide reductase: BAB75_12770.
* Trinitrotoluene => 4-Hydroxylamino-2,6-dinitrotoluene. Trinitrotoluene + 2 NADH + 2 H+ <=> 4-Hydroxylamino-2,6-dinitrotoluene + 2 NAD+ + H2O (R08017, EC 1.-.-.-). Catalysed by N-ethylmaleimide reductase: BAB75_12770.
* Trinitrotoluene => 2-Hydroxylamino-4,6-dinitrotoluene. Trinitrotoluene + 2 NADH + 2 H+ <=> 2-Hydroxylamino-4,6-dinitrotoluene + 2 NAD+ + H2O (R08042, EC 1.-.-.-). Catalysed by N-ethylmaleimide reductase: BAB75_12770.
